Alanine and Aspartate Metabolism in Polaribacter atrinae KACC 17473
Subsystem of EMBL GEMs Polaribacter atrinae KACC 17473, a genome-scale metabolic model of Polaribacter atrinae KACC 17473. It holds 5 reactions and 6 genes.
The model file names no subsystems; reactions are grouped by the subsystem or pathway that their identifiers have in BiGG, VMH, KEGG or MetaCyc, so a group may be only a fragment of its pathway.

- L-Alanine ⇌ D-Alanine in the cytosol. Alanine racemase (EC 5.1.1.1), encoded by WP_068447071.1.
- 2-Oxoglutarate + L-Alanine ⇌ L-Glutamate + Pyruvate in the cytosol. L-alanine transaminase (EC 2.6.1.2), encoded by WP_068449763.1.
- 2-Oxoglutarate + L-Aspartate ⇌ L-Glutamate + Oxaloacetate in the cytosol. Aspartate transaminase (EC 2.6.1.1), encoded by WP_068448889.1 or WP_068449763.1 or WP_068451295.1.
- L-Asparagine + H2O → L-Aspartate + Ammonium in the cytosol. L-asparaginase (EC 3.5.1.38), encoded by WP_068447608.1 or WP_068449546.1.
- L-Asparagine + H2O → L-Aspartate + Ammonium in the periplasm. L-asparaginase (EC 3.5.1.38), encoded by WP_068449546.1.